AMP biosynthesis via de novo pathway in Desulfurispira natronophila

Class: Purine metabolism. Proteins placed by automatic annotation (unreviewed entries).

Sub-pathway: AMP from IMP
Step 1 of 2: adenylosuccinate synthase (EC 6.3.4.4). Genes: purA (HNR37_001307, A0A7W8DH01)
  IMP + L-aspartate + GTP = N(6)-(1,2-dicarboxyethyl)-AMP + GDP + phosphate + 2 H(+) [RHEA:15753]
Step 2 of 2: adenylosuccinate lyase (EC 4.3.2.2). Genes: HNR37_001430 (A0A7W7Y4Z2)
  (2S)-2-[5-amino-1-(5-phospho-beta-D-ribosyl)imidazole-4-carboxamido]succinate = 5-amino-1-(5-phospho-beta-D-ribosyl)imidazole-4-carboxamide + fumarate [RHEA:23920]
  N(6)-(1,2-dicarboxyethyl)-AMP = fumarate + AMP [RHEA:16853]
